A KEGG organism pathway
Organism: Ectopseudomonas alcaliphila (Prokaryotes > Bacteria > other Gammaproteobacteria > Ectopseudomonas)
Derived from the reference map by orthology, which does not show that the pathway is active here.

## Reactions
  epsilon-Caprolactone => 6-Hydroxyhexanoic acid. epsilon-Caprolactone + H2O <=> 6-Hydroxyhexanoic acid (R03751, EC 3.1.1.83). Catalysed by epsilon-lactone hydrolase: UYA_14495.
  5-Carboxy-2-pentenoyl-CoA => (3S)-3-Hydroxyadipyl-CoA. 5-Carboxy-2-pentenoyl-CoA + H2O <=> (3S)-3-Hydroxyadipyl-CoA (R06942, EC 4.2.1.17). Catalysed by 3-hydroxyacyl-CoA dehydrogenase / enoyl-CoA hydratase / 3-hydroxybutyryl-CoA epimerase: UYA_10735; 3-hydroxyacyl-CoA dehydrogenase / enoyl-CoA hydratase / 3-hydroxybutyryl-CoA epimerase / enoyl-CoA isomerase: UYA_08205.
  (3S)-3-Hydroxyadipyl-CoA => 3-Oxoadipyl-CoA. (3S)-3-Hydroxyadipyl-CoA + NAD+ <=> 3-Oxoadipyl-CoA + NADH + H+ (R06941, EC 1.1.1.35). Catalysed by 3-hydroxyacyl-CoA dehydrogenase / enoyl-CoA hydratase / 3-hydroxybutyryl-CoA epimerase: UYA_10735; 3-hydroxyacyl-CoA dehydrogenase / enoyl-CoA hydratase / 3-hydroxybutyryl-CoA epimerase / enoyl-CoA isomerase: UYA_08205.
  Cyclohexane => Cyclohexanol. Cyclohexane + Oxygen + NADH + H+ <=> Cyclohexanol + NAD+ + H2O (R06945, EC 1.14.15.3). Catalysed by alkane 1-monooxygenase: UYA_14605.

Name of this pathway: Caprolactam degradation - Ectopseudomonas alcaliphila
KEGG pathway pall00930
Class: Metabolism > Xenobiotics biodegradation and metabolism
